# BSG
Organism: Equus caballus

Receptors in cell-cell communication lists:
1. CAV1 (Caveolin-1): listed by ConnectomeDB2025; inferred from the human pair; PMID 15201341
2. GP6: listed by ConnectomeDB2025; inferred from the human pair; PMID 19350111
3. KDR: listed by ConnectomeDB2025; inferred from the human pair; PMID 25825981
4. SELE (E-selectin): listed by ConnectomeDB2025; inferred from the human pair; PMID 19443639